# Solute transport > primary active transport > ABC superfamily > ABC2 family > subfamily ABCG transporter

Organism: Digitaria exilis
Source: MapMan bin assignment (PLAZA 5.0)

Genes assigned to this bin (66):
- Dexi1A01G0008780
- Dexi1A01G0031670
- Dexi1B01G0008510
- Dexi1B01G0030630
- Dexi2A01G0015380
- Dexi2A01G0020360
- Dexi2A01G0028340
- Dexi2B01G0013010
- Dexi2B01G0014360
- Dexi2B01G0019200
- Dexi2B01G0027170
- Dexi3A01G0006020
- Dexi3A01G0007200
- Dexi3A01G0009380
- Dexi3A01G0009420
- Dexi3A01G0025450
- Dexi3B01G0000010
- Dexi3B01G0006010
- Dexi3B01G0007160
- Dexi3B01G0009460
- Dexi3B01G0009500
- Dexi3B01G0026160
- Dexi4A01G0014170
- Dexi4A01G0015160
- Dexi4A01G0018050
- Dexi4A01G0018090
- Dexi4B01G0014170
- Dexi4B01G0015230
- Dexi4B01G0017670
- Dexi5A01G0004530
- Dexi5A01G0019730
- Dexi5A01G0019760
- Dexi5A01G0019800
- Dexi5A01G0019870
- Dexi5A01G0019890
- Dexi5A01G0025600
- Dexi5A01G0031810
- Dexi5B01G0004670
- Dexi5B01G0019960
- Dexi5B01G0019970
- Dexi5B01G0020000
- Dexi5B01G0020010
- Dexi5B01G0025870
- Dexi6A01G0005200
- Dexi6A01G0020270
- Dexi6B01G0004850
- Dexi6B01G0019290
- Dexi7A01G0001510
- Dexi7A01G0013330
- Dexi7B01G0002450
- Dexi7B01G0014130
- Dexi8A01G0005220
- Dexi8B01G0000030
- Dexi8B01G0004370
- Dexi9A01G0000040
- Dexi9A01G0019520
- Dexi9A01G0039280
- Dexi9A01G0039290
- Dexi9A01G0041290
- Dexi9A01G0046650
- Dexi9B01G0000040
- Dexi9B01G0019110
- Dexi9B01G0038260
- Dexi9B01G0038270
- Dexi9B01G0040470
- Dexi9B01G0045960

Identifier: 24.1.3.2.2
Parent bin: Solute transport > primary active transport > ABC superfamily > ABC2 family
